NAD(+) biosynthesis in Erysipelothrix larvae

Class: Cofactor biosynthesis. Proteins placed by automatic annotation (unreviewed entries).

Sub-pathway: nicotinate D-ribonucleotide from nicotinate
Step 1 of 1: nicotinate phosphoribosyltransferase (EC 6.3.4.21). Genes: AOC36_05225 (A0A0X8GZP1)
  5-phospho-alpha-D-ribose 1-diphosphate + nicotinate + ATP + H2O = nicotinate beta-D-ribonucleotide + ADP + phosphate + diphosphate [RHEA:36163]

Sub-pathway: deamido-NAD(+) from nicotinate D-ribonucleotide
Step 1 of 1: nicotinate-nucleotide adenylyltransferase (EC 2.7.7.18); bis(5'-nucleosyl)-tetraphosphatase (symmetrical) (EC 3.6.1.41). Genes: nadD (AOC36_04675, A0A0X8GZI7)
  nicotinate beta-D-ribonucleotide + ATP + H(+) = deamido-NAD(+) + diphosphate [RHEA:22860]
  P(1),P(4)-bis(5'-adenosyl) tetraphosphate + H2O = 2 ADP + 2 H(+) [RHEA:24252]

Sub-pathway: NAD(+) from deamido-NAD(+) (L-Gln route)
Step 1 of 1: NAD(+) synthase (glutamine-hydrolyzing) (EC 6.3.5.1). Genes: AOC36_01755 (A0A0X8GYH4)
  deamido-NAD(+) + L-glutamine + ATP + H2O = L-glutamate + AMP + diphosphate + NAD(+) + H(+) [RHEA:24384]
